Organism: Lonicera japonica
Source: MapMan bin assignment (PLAZA 5.0)

Genes assigned to this bin (2):
- Lj7C418G9
- Lj9C697G2

MapMan bin: Protein modification > phosphorylation > protein kinase (SCY1)
Identifier: 18.4.15
Parent bin: Protein modification > phosphorylation
